Pathway: Pentose and glucuronate interconversions - Bifidobacterium pullorum subsp. gallinarum
KEGG pathway bgx00040
Organism: Bifidobacterium pullorum subsp. gallinarum (Prokaryotes > Bacteria > Actinomycetota > Bifidobacterium)
The steps and any description are KEGG's general ones. This genome's genes are matched to them by orthology.
Class: Metabolism > Carbohydrate metabolism

## Reactions
  D-Xylulose <=> D-Xylulose 5-phosphate. ATP + D-Xylulose <=> ADP + D-Xylulose 5-phosphate (R01639, EC 2.7.1.17). Catalysed by xylulokinase: ESN35_08215.
  D-Glucose 1-phosphate => UDP-glucose. UTP + D-Glucose 1-phosphate <=> Diphosphate + UDP-glucose (R00289, EC 2.7.7.9). Catalysed by UTP--glucose-1-phosphate uridylyltransferase: ESN35_05505.
  D-Xylose <=> D-Xylulose (R01432, EC 5.3.1.5). Catalysed by xylose isomerase: xylA (ESN35_08285).
  D-Ribulose 5-phosphate <=> D-Xylulose 5-phosphate (R01529, EC 5.1.3.1). Catalysed by ribulose-phosphate 3-epimerase: rpe (ESN35_05720).
  L-Arabinose <=> L-Ribulose (R01761, EC 5.3.1.4). Catalysed by L-arabinose isomerase: ESN35_01830.
  L-Ribulose 5-phosphate <=> D-Xylulose 5-phosphate (R05850, EC 5.1.3.4). Catalysed by L-ribulose-5-phosphate 4-epimerase: ESN35_01825.
